Pyridoxal phosphate biosynthesis in Sodalis glossinidius morsitans

Genome GCF_000010085.1 (Gammaproteobacteria); 5 of 8 orthologous groups present.

- PdxB, 4-phosphoerythronate dehydrogenase (COG1052; EC 1.1.1.290): SGP1_RS11545 (WP_243465988.1, 134 aa), SGP1_RS32285 (WP_243466319.1, 95 aa)
  4-phospho-D-erythronate + NAD(+) = (R)-3-hydroxy-2-oxo-4-phosphooxybutanoate + NADH + H(+)
- dxs, Deoxyxylulose-5-phosphate synthase (COG1154; EC 2.2.1.7): SGP1_RS05680 (WP_011410409.1, 620 aa)
  D-glyceraldehyde 3-phosphate + pyruvate + H(+) = 1-deoxy-D-xylulose 5-phosphate + CO2
- pdxA, 4-hydroxy-L-threonine phosphate dehydrogenase PdxA (COG1995; EC 1.1.1.262): SGP1_RS03880 (WP_011410288.1, 330 aa)
  4-(phosphooxy)-L-threonine + NAD(+) = 3-amino-2-oxopropyl phosphate + CO2 + NADH
- pdxJ, Pyridoxine 5'-phosphate synthase PdxJ (COG0854; EC 2.6.99.2): SGP1_RS16200 (WP_011411608.1, 243 aa)
  3-amino-2-oxopropyl phosphate + 1-deoxy-D-xylulose 5-phosphate = pyridoxine 5'-phosphate + phosphate + 2 H2O + H(+)
- pdxH, Pyridoxine/pyridoxamine 5'-phosphate oxidase (COG0259; EC 1.4.3.5): SGP1_RS12830 (WP_011411267.1, 216 aa)
  (1) pyridoxamine 5'-phosphate + O2 + H2O = pyridoxal 5'-phosphate + H2O2 + NH4(+). (2) pyridoxine 5'-phosphate + O2 = pyridoxal 5'-phosphate + H2O2
Not found in this genome: pdxK (COG2240), SNZ1 (COG0214), SNZ2 (COG0311)
